One subsystem of AGORA2 Lactobacillus farciminis KCTC 3681 DSM 20184, a genome-scale metabolic model of Lactobacillus farciminis KCTC 3681 DSM 20184, version 2.01: 15 reactions and 19 genes.
Reactions are grouped by the subsystem they have in other AGORA2 strains.

reaction | equation | compartment | EC | gene rule | PMID
Deoxyribokinase | ATP + 2-deoxy-D-ribose -> 2-deoxy-D-ribose 5-phosphate(2-) + ADP + proton | cytoplasm | 2.7.1.15 | FC68_RS05400 | -
2-dehydro-3-deoxy-D-gluconate-6-phosphate | 2-Dehydro-3-deoxy-D-gluconate 6-phosphate <-> Glyceraldehyde 3-phosphate + Pyruvate | cytoplasm | 4.1.2.14 | FC68_RS07790 and unknown gene | -
beta-D-Glucose-6-phosphateNADP+ 1-oxoreductase | beta-D-glucose 6-phosphate + Nicotinamide adenine dinucleotide phosphate <-> 6-phospho-D-glucono-1,5-lactone + proton + Nicotinamide adenine dinucleotide phosphate - reduced | cytoplasm | 1.1.1.49 | FC68_RS10275 | -
6-Phosphogluconolactonase | 6-phospho-D-glucono-1,5-lactone + Water -> 6-Phospho-D-gluconate + proton | cytoplasm | 3.1.1.31 | FC68_RS05640 | -
Phosphogluconate Dehydrogenase | 6-Phospho-D-gluconate + Nicotinamide adenine dinucleotide phosphate -> Carbon dioxide + Nicotinamide adenine dinucleotide phosphate - reduced + D-ribulose 5-phosphate(2-) | cytoplasm | 1.1.1.351, 1.1.1.44 | FC68_RS08940 or FC68_RS03310 or FC68_RS04880 | -
Ribulose 5-Phosphate 3-Epimerase | D-ribulose 5-phosphate(2-) <-> D-xylulose 5-phosphate(2-) | cytoplasm | 5.1.3.1 | FC68_RS02075 | -
D-Xylulose 5-phosphate D-glyceraldehyde-3-phosphate-lyase | hydrogenphosphate + D-xylulose 5-phosphate(2-) -> Acetyl phosphate + Glyceraldehyde 3-phosphate + Water | cytoplasm | 4.1.2.22 | FC68_RS07260 | -
Ribose-5-Phosphate Isomerase | alpha-D-Ribose 5-phosphate <-> D-ribulose 5-phosphate(2-) | cytoplasm | 5.3.1.6 | FC68_RS09255 or FC68_RS01200 | -
phosphogluconate dehydrogenase, NAD-dependent | 6-Phospho-D-gluconate + Nicotinamide adenine dinucleotide -> Carbon dioxide + Nicotinamide adenine dinucleotide - reduced + D-ribulose 5-phosphate(2-) | cytoplasm | - | FC68_RS08940 or FC68_RS03310 or FC68_RS04880 | -
glucose 6-phosphate dehydrogenase | D-Glucose 6-phosphate + Nicotinamide adenine dinucleotide phosphate -> 6-phospho-D-glucono-1,5-lactone + proton + Nicotinamide adenine dinucleotide phosphate - reduced | cytoplasm | - | FC68_RS10275 | -
gluconokinase | ATP + D-gluconate -> 6-Phospho-D-gluconate + ADP + proton | cytoplasm | 2.7.1.12 | FC68_RS07930 or FC68_RS08945 | -
ATPSedoheptulose 7-phosphate 1-phosphotransferase | ATP + Sedoheptulose 7-phosphate -> ADP + proton + Sedoheptulose 1,7-bisphosphate | cytoplasm | 2.7.1.11 | FC68_RS09310 or FC68_RS00725 | -
Sedoheptulose 1,7-bisphosphate D-glyceraldehyde-3-phosphate-lyase | Sedoheptulose 1,7-bisphosphate <-> Dihydroxyacetone phosphate + D-Erythrose 4-phosphate | cytoplasm | 4.1.2.13 | FC68_RS09280 or FC68_RS06980 | -
Ribokinase | ATP + D-ribose -> ADP + proton + alpha-D-Ribose 5-phosphate | cytoplasm | 2.7.1.15 | FC68_RS05400 | -
Phosphoribosylpyrophosphate Synthetase | ATP + alpha-D-Ribose 5-phosphate <-> AMP + proton + 5-Phospho-alpha-D-ribose 1-diphosphate | cytoplasm | 2.7.6.1 | FC68_RS03225 or FC68_RS06885 | -

Genes: FC68_RS05400, FC68_RS07790, FC68_RS09280, FC68_RS06980, FC68_RS10275, FC68_RS08940, FC68_RS03310, FC68_RS04880, FC68_RS07930, FC68_RS08945, FC68_RS09310, FC68_RS00725, FC68_RS05640, FC68_RS03225, FC68_RS06885, FC68_RS02075, FC68_RS09255, FC68_RS01200, FC68_RS07260

Subsystem: Pentose phosphate pathway